A KEGG organism pathway
Organism: Thermoanaerobacterium thermosaccharolyticum DSM 571 (Prokaryotes > Bacteria > Clostridia > Thermoanaerobacterium)
Projected from a reference pathway through KEGG orthologs, so not all of it need apply to this organism.

Reactions
- Acrylamide => Acrylic acid. Acrylic acid + Ammonia <=> Acrylamide + H2O (R05551, EC 3.5.1.4). Catalysed by amidase: Tthe_1880.
- 2-Phenylacetamide => Phenylacetic acid. 2-Phenylacetamide + H2O <=> Phenylacetic acid + Ammonia (R02540, EC 3.5.1.4). Catalysed by amidase: Tthe_1880.

Compounds on the reference map, across all species
Fumarate; Acetoacetate; (S)-Lactate; Acrylic acid; Homogentisate; 2-Hydroxy-2,4-pentadienoate; Phenylacetaldehyde; Lactoyl-CoA; Propenoyl-CoA; 4-Maleylacetoacetate; 4-Fumarylacetoacetate; Acrylamide; Acrylonitrile; 2-Phenylacetamide; 3-Hydroxyphenylacetate; 2-Hydroxyphenylacetate; Styrene; Styrene-cis-2,3-dihydrodiol; 3-Vinylcatechol; Phenylacetic acid; 2-Hydroxy-6-oxoocta-2,4,7-trienoate; Phenylacetonitrile; (Z)-Phenylacetaldehyde oxime; (S)-2-Phenyloxirane

The pathway described above: Styrene degradation - Thermoanaerobacterium thermosaccharolyticum DSM 571
KEGG pathway ttm00643
Class: Metabolism > Xenobiotics biodegradation and metabolism

Related pathways
- Citrate cycle (TCA cycle); Phenylalanine metabolism; Benzoate degradation; Pyruvate metabolism; Propanoate metabolism
